Phosphatidylethanolamine biosynthesis in Streptomyces liliifuscus

Class: Phospholipid metabolism. Proteins placed by automatic annotation (unreviewed entries).

Sub-pathway: phosphatidylethanolamine from CDP-diacylglycerol
Step 2 of 2: phosphatidylserine decarboxylase (EC 4.1.1.65). Genes: psd (JEQ17_10595, A0A7T7KVA9)
  a 1,2-diacyl-sn-glycero-3-phospho-L-serine + H(+) = a 1,2-diacyl-sn-glycero-3-phosphoethanolamine + CO2 [RHEA:20828]
